Pathway: Teichoic acid biosynthesis - Desulforamulus reducens
KEGG pathway drm00552
Organism: Desulforamulus reducens (Prokaryotes > Bacteria > Clostridia > Desulforamulus)
The steps and any description are KEGG's general ones. This genome's genes are matched to them by orthology.
Class: Metabolism > Glycan biosynthesis and metabolism

## Reactions
  di-trans,poly-cis-Undecaprenyl diphosphate => di-trans,poly-cis-Undecaprenyl phosphate. di-trans,poly-cis-Undecaprenyl diphosphate + H2O <=> di-trans,poly-cis-Undecaprenyl phosphate + Orthophosphate (R05627, EC 3.6.1.27). Catalysed by undecaprenyl-diphosphatase: Dred_0427.
  UDP-N-acetyl-D-glucosamine + di-trans,poly-cis-Undecaprenyl phosphate => N-Acetyl-alpha-D-glucosaminyl-diphospho-ditrans,octacis-undecaprenol. UDP-N-acetyl-D-glucosamine + di-trans,poly-cis-Undecaprenyl phosphate <=> N-Acetyl-alpha-D-glucosaminyl-diphospho-ditrans,octacis-undecaprenol + UMP (R12859, EC 2.7.8.33). Catalysed by UDP-GlcNAc:undecaprenyl-phosphate/decaprenyl-phosphate GlcNAc-1-phosphate transferase: Dred_3102.
  N-Acetyl-alpha-D-glucosaminyl-diphospho-ditrans,octacis-undecaprenol + UDP-N-acetyl-D-mannosamine => N-Acetyl-beta-D-mannosaminyl-(1->4)-N-acetyl-alpha-D-glucosaminyl-diphospho-ditrans,octacis-undecaprenol. UDP-N-acetyl-D-mannosamine + N-Acetyl-alpha-D-glucosaminyl-diphospho-ditrans,octacis-undecaprenol <=> N-Acetyl-beta-D-mannosaminyl-(1->4)-N-acetyl-alpha-D-glucosaminyl-diphospho-ditrans,octacis-undecaprenol + UDP (R06129, EC 2.4.1.187). Catalysed by N-acetylglucosaminyldiphosphoundecaprenol N-acetyl-beta-D-mannosaminyltransferase: Dred_3113.
  UDP-D-glucose + 1,2-Diacyl-sn-glycerol => beta-Glc-DAG. UDP-D-glucose + 1,2-Diacyl-sn-glycerol <=> UDP + beta-Glc-DAG (R12898, EC 2.4.1.315). Catalysed by processive 1,2-diacylglycerol beta-glucosyltransferase: Dred_1966.
  UDP-D-glucose + beta-Glc-DAG => Glc2-DAG. UDP-D-glucose + beta-Glc-DAG <=> UDP + Glc2-DAG (R12899, EC 2.4.1.315). Catalysed by processive 1,2-diacylglycerol beta-glucosyltransferase: Dred_1966.
  UDP-D-glucose + 1,2-Diacyl-sn-glycerol => alpha-Glc-DAG. UDP-D-glucose + 1,2-Diacyl-sn-glycerol <=> UDP + alpha-Glc-DAG (R12902, EC 2.4.1.337). Catalysed by 1,2-diacylglycerol 3-alpha-glucosyltransferase: Dred_1800.

## Other genes on the map
  Dred_3112: cell envelope-related transcriptional attenuator [K01005; EC 2.7.8.-]
